A KEGG organism pathway
Organism: Sphingomonas lacunae (Prokaryotes > Bacteria > Alphaproteobacteria > Sphingomonas)
Derived from the reference map by orthology, which does not show that the pathway is active here.

## Reactions
* 2-Hydroxycyclohexane-1-carbonyl-CoA => 2-Oxocyclohexane-1-carbonyl-CoA. 2-Hydroxycyclohexane-1-carbonyl-CoA + NAD+ <=> 2-Oxocyclohexane-1-carbonyl-CoA + NADH + H+ (R05582, EC 1.1.1.-). Catalysed by 2-hydroxycyclohexanecarboxyl-CoA dehydrogenase: GV829_06105.
* 2-Hydroxy-2,4-pentadienoate => 4-Hydroxy-2-oxopentanoate. 2-Hydroxy-2,4-pentadienoate + H2O <=> 4-Hydroxy-2-oxopentanoate (R02601, EC 4.2.1.80). Catalysed by 2-keto-4-pentenoate hydratase: GV829_00245; 2-oxopent-4-enoate/cis-2-oxohex-4-enoate hydratase: GV829_01855.
* 4-Hydroxy-2-oxopentanoate => Acetaldehyde + Pyruvate. Acetaldehyde + Pyruvate <=> 4-Hydroxy-2-oxopentanoate (R00750, EC 4.1.3.39). Catalysed by 4-hydroxy 2-oxovalerate aldolase: dmpG (GV829_01845).
* Acetaldehyde <=> Acetyl-CoA. Acetaldehyde + CoA + NAD+ <=> Acetyl-CoA + NADH + H+ (R00228, EC 1.2.1.10). Catalysed by acetaldehyde dehydrogenase: GV829_01850.
* 2-Carboxy-2,5-dihydro-5-oxofuran-2-acetate <=> 2-Oxo-2,3-dihydrofuran-5-acetate. 2-Carboxy-2,5-dihydro-5-oxofuran-2-acetate <=> 2-Oxo-2,3-dihydrofuran-5-acetate + CO2 (R03470, EC 4.1.1.44). Catalysed by 4-carboxymuconolactone decarboxylase: GV829_07970.
* 3-Hydroxypimeloyl-CoA => 3-Oxopimeloyl-CoA. 3-Hydroxypimeloyl-CoA + NAD+ <=> 3-Oxopimeloyl-CoA + NADH + H+ (R05305, EC 1.1.1.35). Catalysed by 3-hydroxyacyl-CoA dehydrogenase: GV829_03780.
* Glutaryl-CoA => Crotonoyl-CoA. Glutaryl-CoA + Electron-transferring flavoprotein <=> Crotonoyl-CoA + Reduced electron-transferring flavoprotein + CO2 (R02488, EC 1.3.8.6). Catalysed by glutaryl-CoA dehydrogenase: GV829_06405.
* Crotonoyl-CoA => (S)-3-Hydroxybutanoyl-CoA. (S)-3-Hydroxybutanoyl-CoA <=> Crotonoyl-CoA + H2O (R03026, EC 4.2.1.17). Catalysed by enoyl-CoA hydratase: GV829_01420.
* (S)-3-Hydroxybutanoyl-CoA => Acetoacetyl-CoA. (S)-3-Hydroxybutanoyl-CoA + NADP+ <=> Acetoacetyl-CoA + NADPH + H+ (R01976, EC 1.1.1.157). Catalysed by 3-hydroxybutyryl-CoA dehydrogenase: GV829_06460.
* Acetoacetyl-CoA => Acetyl-CoA. 2 Acetyl-CoA <=> CoA + Acetoacetyl-CoA (R00238, EC 2.3.1.9). Catalysed by acetyl-CoA C-acetyltransferase: GV829_07975, GV829_11770, GV829_01920, GV829_02825, GV829_03030, GV829_03055, GV829_03220, GV829_03900.

Name of this pathway: Benzoate degradation - Sphingomonas lacunae
KEGG pathway slan00362
Class: Metabolism > Xenobiotics biodegradation and metabolism
